One subsystem of Hydrogenophaga_aromaticivorans_glc_nh3 (FreilichLab/Supplementary_methanogenesis), a genome-scale metabolic model of Hydrogenophaga aromaticivorans: 7 reactions and 41 genes.
The model file names no subsystems; reactions are grouped by the subsystem or pathway that their identifiers have in BiGG, VMH, KEGG or MetaCyc, so a group may be only a fragment of its pathway.

- H+ + L-Aspartate -> CO2 + beta-Alanine in the cytosol_0. L aspartate 1 carboxy lyase beta alanine forming (EC 4.1.1.11, 4.1.1.15), encoded by fig_6666666_941697_peg_5526 or fig_6666666_941697_peg_1466 or fig_6666666_941697_peg_1111.
- Pantoate + ATP + beta-Alanine -> AMP + PAN + PPi in the cytosol_0. Pantoate beta alanine ligase AMP forming (EC 6.3.2.1), encoded by fig_6666666_941697_peg_4931.
- 2 H+ + NADH + beta-Alanine <-> 3-Aminopropanal + NAD + H2O in the cytosol_0. 3 aminopropanal NAD plus oxidoreductase (EC 1.2.1.-, 1.2.1.19, 1.2.1.3), encoded by fig_6666666_941697_peg_3192 or fig_6666666_941697_peg_4239 or fig_6666666_941697_peg_4527 or fig_6666666_941697_peg_4224 or fig_6666666_941697_peg_4363 or fig_6666666_941697_peg_5499.
- NH3 + 3-Aminopropanal + H2O2 -> 1,3-Propanediamine + H2O + O2 in the cytosol_0. primary amine oxidase (EC 1.4.3.21, 1.4.3.22, 1.4.3.6), no gene assigned.
- 3-Oxopropanoate + L-Alanine <-> Pyruvate + beta-Alanine in the cytosol_0. L-Alanine:3-oxopropanoate aminotransferase (EC 2.6.1.18), encoded by fig_6666666_941697_peg_3889 or fig_6666666_941697_peg_3197.
- 3-Hydroxypropanoyl-CoA <-> Acrylyl-CoA + H2O in the cytosol_0. 3-Hydroxypropionyl-CoA hydro-lyase (EC 4.2.1.116, 4.2.1.17), encoded by fig_6666666_941697_peg_50 or fig_6666666_941697_peg_1448 or fig_6666666_941697_peg_1445 or fig_6666666_941697_peg_1126 or fig_6666666_941697_peg_2952 or fig_6666666_941697_peg_2039 or fig_6666666_941697_peg_1724 or fig_6666666_941697_peg_3903 or fig_6666666_941697_peg_782 or fig_6666666_941697_peg_3031 or fig_6666666_941697_peg_5237 or fig_6666666_941697_peg_1393 or fig_6666666_941697_peg_4121 or fig_6666666_941697_peg_1432 or fig_6666666_941697_peg_4066 or fig_6666666_941697_peg_3976 or fig_6666666_941697_peg_1479 or fig_6666666_941697_peg_4602 or fig_6666666_941697_peg_330 or fig_6666666_941697_peg_5284 or fig_6666666_941697_peg_5164 or fig_6666666_941697_peg_1381 or fig_6666666_941697_peg_5282 or fig_6666666_941697_peg_1385 or fig_6666666_941697_peg_5426 or fig_6666666_941697_peg_1344 or fig_6666666_941697_peg_1124 or fig_6666666_941697_peg_1246.
- beta-Alanyl-CoA <-> NH3 + Acrylyl-CoA in the cytosol_0. beta alanyl CoA ammonia lyase acryloyl CoA forming (EC 4.3.1.6), encoded by fig_6666666_941697_peg_2699.

Genes: fig_6666666_941697_peg_4931, fig_6666666_941697_peg_5526, fig_6666666_941697_peg_1466, fig_6666666_941697_peg_1111, fig_6666666_941697_peg_50, fig_6666666_941697_peg_1448, fig_6666666_941697_peg_1445, fig_6666666_941697_peg_1126, fig_6666666_941697_peg_2952, fig_6666666_941697_peg_2039, fig_6666666_941697_peg_1724, fig_6666666_941697_peg_3903, fig_6666666_941697_peg_782, fig_6666666_941697_peg_3031, fig_6666666_941697_peg_5237, fig_6666666_941697_peg_1393, fig_6666666_941697_peg_4121, fig_6666666_941697_peg_1432, fig_6666666_941697_peg_4066, fig_6666666_941697_peg_3976, fig_6666666_941697_peg_1479, fig_6666666_941697_peg_4602, fig_6666666_941697_peg_330, fig_6666666_941697_peg_5284, fig_6666666_941697_peg_5164, fig_6666666_941697_peg_1381, fig_6666666_941697_peg_5282, fig_6666666_941697_peg_1385, fig_6666666_941697_peg_5426, fig_6666666_941697_peg_1344, fig_6666666_941697_peg_1124, fig_6666666_941697_peg_1246, fig_6666666_941697_peg_3192, fig_6666666_941697_peg_4239, fig_6666666_941697_peg_4527, fig_6666666_941697_peg_4224, fig_6666666_941697_peg_4363, fig_6666666_941697_peg_5499, fig_6666666_941697_peg_3889, fig_6666666_941697_peg_3197, fig_6666666_941697_peg_2699

Subsystem: beta-Alanine metabolism